# Two-component system - Leuconostoc sp. C2
KEGG pathway lec02020
Organism: Leuconostoc sp. C2 (Prokaryotes > Bacteria > Bacilli > Leuconostoc)
Genes are placed on KEGG's reference pathway by orthology. The organism may not use every step.
Class: Environmental Information Processing > Signal transduction

## Interactions and regulation (reference wiring, genes placed by orthology)
- Orthophosphate is linked to histidine protein kinase (relation type not given).
- histidine protein kinase activates LGMK_03840 [phoB1] by phosphorylation.
- histidine protein kinase activates LGMK_07900 [vicR] by phosphorylation.
- LGMK_08065 [ydfH] activates LGMK_08060 [ydfI] by phosphorylation.
- LGMK_08060 [ydfI] induces expression of LGMK_08070 [ydfJ].
- Bacitracin is linked to the complex of LGMK_08520 [braE] + LGMK_08525 [braD] (relation type not given).
- LGMK_05065 [ciaH] inhibits LGMK_05070 [ciaR].
- LGMK_05070 [ciaR] induces expression of LGMK_05070 [ciaR] and LGMK_05065 [ciaH].
- histidine protein kinase activates LGMK_06415 [arlR] by phosphorylation.
- (S)-Malate is linked to LGMK_07775 [yufL] (relation type not given).
- LGMK_05900 [agrC]/LGMK_08620 [agrC] activates LGMK_08615 [agrA] by phosphorylation.
- LGMK_08520 [braE] activates LGMK_08510 [braS].
- LGMK_08510 [braS] activates LGMK_08515 [braR] by phosphorylation.
- LGMK_08515 [braR] induces expression of LGMK_08525 [braD] and LGMK_08520 [braE].

## Genes
- histidine protein kinase (LGMK_03830): sensor protein [K07636; EC 2.7.13.3]
- LGMK_03840: alkaline phosphatase synthesis transcriptional regulatory proteinPhoP [K07658]
- LGMK_03825: phosphate ABC transporter, substrate binding protein [K02040]
- LGMK_03835: phosphate-binding protein [K02040]
- LGMK_05060: serine protease do-like HtrA [K04771; EC 3.4.21.107]
- LGMK_07880: serine protease HtrA [K04771; EC 3.4.21.107]
- histidine protein kinase (LGMK_07895): sensor protein [K07652; EC 2.7.13.3]
- LGMK_07900: response regulator [K07668]
- dnaA (LGMK_09265): chromosomal replication initiation protein [K02313]
- LGMK_08520: ABC transporter permease and substrate binding protein [K19084]
- LGMK_08525: ABC transporter ATP-binding protein [K19083]
- LGMK_08510: sensor protein kinase [K19081; EC 2.7.13.3]
- LGMK_08515: hypothetical protein [K19082]
- LGMK_03725: D-alanine--D-alanyl carrier protein ligase [K03367; EC 6.1.1.13]
- LGMK_03720: D-alanyl transfer protein DltB [K03739]
- LGMK_03715: D-alanine--poly(phosphoribitol) ligase subunit 2 [K14188; EC 6.1.1.13]
- LGMK_03710: D-alanyl transfer protein DltD [K03740]
- LGMK_05065: sensor protein kinase [K14982; EC 2.7.13.3]
- LGMK_05070: two-component system regulator [K14983]
- LGMK_05175: serine-type D-Ala-D-Ala carboxypeptidase [K07260; EC 3.4.17.14]
- LGMK_04135: Vancomycin B-type resistance protein vanW [K18346]
- histidine protein kinase (LGMK_06410): sensor protein [K18940; EC 2.7.13.3]
- LGMK_06415: response regulator [K18941]
- LGMK_07775: sensory histidine kinase DcuS [K11614; EC 2.7.13.3]
- LGMK_02375: malate transporter [K11616]
- LGMK_02020: holin-like protein LrgA [K05338]
- LGMK_02025: lrgB-like family protein [K05339]
- LGMK_05900: putative histidine kinase of the competence regulon, ComD [K07706; EC 2.7.13.3]
- LGMK_08620: Histidine kinase [K07706; EC 2.7.13.3]
- LGMK_05905: putative response regulator of the competence regulon, ComE;response regulator of sakacin
- LGMK_08615: response regulator [K07707]
- LGMK_01105: probable integral membrane transporter [K08177]
- LGMK_08065: Membrane associated, signal transduction histidine kinase-likeATPase protein [K11623; EC 2.7.13.3]
- LGMK_08060: Response regulator (CheY-like receiver domain and HTH-typeDNA-binding domain) [K11624]
- LGMK_08070: YdfJ [K11625]
- LGMK_03110: glutamine synthetase, type I [K01915; EC 6.3.1.2]
- LGMK_00310: cytochrome [K00425; EC 7.1.1.7]
- ubiquinol: oxidase, subunit I [K00425, K00426; EC 7.1.1.7, 7.1.1.7]
- LGMK_00315: cytochrome [K00426; EC 7.1.1.7]
